Organism: Paucimonas lemoignei. Proteins placed by automatic annotation (unreviewed entries).

Sub-pathway: L-glutamate 5-semialdehyde from L-glutamate
Step 1 of 2: glutamate 5-kinase (EC 2.7.2.11). Genes: proB (EDC30_105121, A0A4R3HXA2)
  L-glutamate + ATP = L-glutamyl 5-phosphate + ADP [RHEA:14877]
Step 2 of 2: glutamate-5-semialdehyde dehydrogenase (EC 1.2.1.41). Genes: proA (EDC30_10540, A0A4R3HX29)
  L-glutamate 5-semialdehyde + phosphate + NADP(+) = L-glutamyl 5-phosphate + NADPH + H(+) [RHEA:19541]

Sub-pathway: L-proline from L-glutamate 5-semialdehyde
Step 1 of 1: pyrroline-5-carboxylate reductase (EC 1.5.1.2). Genes: proC (EDC30_1162, A0A4V2UI61)
  L-proline + NADP(+) = (S)-1-pyrroline-5-carboxylate + NADPH + 2 H(+) [RHEA:14109]
  L-proline + NAD(+) = (S)-1-pyrroline-5-carboxylate + NADH + 2 H(+) [RHEA:14105]

Not placed at a step:
Other members. Genes: EDC30_103249 (A0A4R3HXA7)

Pathway: L-proline biosynthesis (amino-acid biosynthesis) in Paucimonas lemoignei.
